# Selenocompound metabolism - Methanothermobacter marburgensis
KEGG pathway mmg00450
Organism: Methanothermobacter marburgensis (Prokaryotes > Archaea > Methanobacteriota > Methanothermobacter)
Derived from the reference map by orthology, which does not show that the pathway is active here.
Class: Metabolism > Metabolism of other amino acids

[Reactions]
  L-Selenocysteine => L-Alanine + Hydrogen selenide. L-Selenocysteine + Reduced acceptor <=> Hydrogen selenide + L-Alanine + Acceptor (R03599, EC 4.4.1.16). Catalysed by cysteine desulfurase / selenocysteine lyase: iscS (MTBMA_c17750).
  L-Seryl-tRNA(Sec) + Selenophosphoric acid => L-Selenocysteinyl-tRNA(Sec). L-Seryl-tRNA(Sec) + Selenophosphoric acid <=> L-Selenocysteinyl-tRNA(Sec) + Orthophosphate (R08219, EC 2.9.1.1). Catalysed by L-seryl-tRNA(Ser) seleniumtransferase: MTBMA_c04850.
  Selenohomocysteine => L-Selenomethionine. Selenohomocysteine + 5-Methyltetrahydropteroyltri-L-glutamate <=> L-Selenomethionine + Tetrahydropteroyltri-L-glutamate (R09365, EC 2.1.1.14). Catalysed by 5-methyltetrahydropteroyltriglutamate--homocysteine methyltransferase: metE (MTBMA_c11710).
  L-Selenomethionine => Selenomethionyl-tRNA(Met). ATP + L-Selenomethionine + tRNA(Met) <=> AMP + Diphosphate + Selenomethionyl-tRNA(Met) (R04773, EC 6.1.1.10). Catalysed by methionyl-tRNA synthetase: metS (MTBMA_c09670).
  Selenite => Hydrogen selenide. Hydrogen selenide + 3 NADP+ + 3 H2O <=> Selenite + 3 NADPH + 5 H+ (R03596, EC 1.8.1.9). Catalysed by thioredoxin reductase (NADPH): trxB (MTBMA_c10960).
  Methylselenic acid => Methaneselenol. 2 NADPH + 2 H+ + Methylselenic acid <=> 2 NADP+ + 2 H2O + Methaneselenol (R09372, EC 1.8.1.9). Catalysed by thioredoxin reductase (NADPH): trxB.
